MapMan bin: Protein biosynthesis > organelle machinery > mitochondrial ribosome > large ribosomal subunit proteome > component mtRPL29
Species: Selaginella moellendorffii
Database: MapMan bin assignment (PLAZA 5.0)
Identifier: 17.7.1.1.26
Parent bin: Protein biosynthesis > organelle machinery > mitochondrial ribosome > large ribosomal subunit proteome

Genes assigned to this bin (1):
- SMO228G0088
